One subsystem of KBase model GCF_000941075.1, a genome-scale metabolic model of Mesomycoplasma dispar: 9 reactions and 1 gene.
The model file names no subsystems; reactions are grouped by the subsystem or pathway that their identifiers have in BiGG, VMH, KEGG or MetaCyc, so a group may be only a fragment of its pathway.

reaction | equation | compartment | EC | gene rule | PMID
D-ribulose 5-phosphate formate-lyase (L-3,4-dihydroxybutan-2-one 4-phosphate-forming) | D-Ribulose5-phosphate → Formate + H+ + 3-4-dihydroxy-2-butanone4-phosphate | cytosol | 4.1.99.12 | - | -
5-amino-6-(D-ribitylamino)uracil butanedionetransferase | 4--1-D-Ribitylamino-5-aminouracil + 3-4-dihydroxy-2-butanone4-phosphate → 2 H2O + Phosphate + H+ + 6-7-Dimethyl-8--1-D-ribityllumazine | cytosol | 2.5.1.78 | - | -
6,7-Dimethyl-8-(1-D-ribityl)lumazine:6,7-dimethyl-8-(1-D-ribityl)lumazine 2,3-butanediyltransferase | H+ + 2 6-7-Dimethyl-8--1-D-ribityllumazine → Riboflavin + 4--1-D-Ribitylamino-5-aminouracil | cytosol | 2.5.1.9 | - | -
ATP:riboflavin 5'-phosphotransferase | ATP + Riboflavin ⇌ ADP + FMN + H+ | cytosol | 2.7.1.26 | MDIS_RS01310 | -
ATP:FMN adenylyltransferase | ATP + FMN → PPi + FAD | cytosol | 2.7.7.2 | MDIS_RS01310 | -
GTP 7,8-8,9-dihydrolase (diphosphate-forming) | 3 H2O + GTP → PPi + Formate + 3 H+ + 2,5-Diamino-6-(5'-phosphoribosylamino)-4-pyrimidineone | cytosol | 3.5.4.25 | - | -
2,5-Diamino-6-hydroxy-4-(5-phosphoribosylamino)-pyrimidine 2-aminohydrolase | H2O + H+ + 2,5-Diamino-6-(5'-phosphoribosylamino)-4-pyrimidineone → NH3 + 5-Amino-6--5-phosphoribosylaminouracil | cytosol | 3.5.4.26 | - | -
5-amino-6-(5-phosphoribitylamino)uracil:NADP+ 1'-oxidoreductase | NADPH + H+ + 5-Amino-6--5-phosphoribosylaminouracil → NADP + 5-Amino-6--5-phosphoribitylaminouracil | cytosol | 1.1.1.193 | - | -
pyrimidine phosphatase | H2O + 5-Amino-6--5-phosphoribitylaminouracil → Phosphate + 4--1-D-Ribitylamino-5-aminouracil | cytosol | 3.1.3.-, 3.1.3.104 | - | -

Subsystem: Riboflavin metabolism